# Polyketide sugar unit biosynthesis - Halomonas qaidamensis
KEGG pathway hqd00523
Organism: Halomonas qaidamensis (Prokaryotes > Bacteria > other Gammaproteobacteria > Halomonas)
Projected from a reference pathway through KEGG orthologs, so not all of it need apply to this organism.
Class: Metabolism > Metabolism of terpenoids and polyketides

[dTDP-L-Rha biosynthesis, Glc-1P => dTDP-L-Rha (module M00793, complete in this genome)]
1. D-Glucose 1-phosphate => dTDP-glucose. dTTP + D-Glucose 1-phosphate <=> Diphosphate + dTDP-glucose (R02328, EC 2.7.7.24). Catalysed by glucose-1-phosphate thymidylyltransferase: rfbA (K1Y77_11210).
2. dTDP-glucose => dTDP-4-oxo-6-deoxy-D-glucose. dTDP-glucose <=> dTDP-4-oxo-6-deoxy-D-glucose + H2O (R06513, EC 4.2.1.46). Catalysed by dTDP-glucose 4,6-dehydratase: rfbB (K1Y77_11225).
3. dTDP-4-oxo-6-deoxy-D-glucose <=> dTDP-4-dehydro-beta-L-rhamnose (R06514, EC 5.1.3.13). Catalysed by dTDP-4-dehydrorhamnose 3,5-epimerase: rfbC (K1Y77_11205).
4. dTDP-4-dehydro-beta-L-rhamnose => dTDP-L-rhamnose. dTDP-L-rhamnose + NADP+ <=> dTDP-4-dehydro-beta-L-rhamnose + NADPH + H+ (R02777, EC 1.1.1.133). Catalysed by dTDP-4-dehydrorhamnose reductase: K1Y77_00690, rfbD (K1Y77_11215).

[Modules complete in this genome]
- dTDP-L-Rha biosynthesis, Glc-1P => dTDP-L-Rha (M00793)
